# Phytohormone action > signalling peptides > NCRP (non-cysteine-rich-peptide) category > phytosulfokine activity > pythosulfokine peptide receptor (PSKR)

Organism: Phyllostachys edulis
Source: MapMan bin assignment (PLAZA 5.0)

Genes assigned to this bin (7):
- PH02Gene49452
- PH02Gene00348
- PH02Gene45917
- PH02Gene43145
- PH02Gene00346
- PH02Gene05650
- PH02Gene46823

Identifier: 11.10.1.2.2
Parent bin: Phytohormone action > signalling peptides > NCRP (non-cysteine-rich-peptide) category > phytosulfokine activity
